# Mannose type O-glycan biosynthesis - Macaca fascicularis (crab-eating macaque)
KEGG pathway mcf00515
Organism: Macaca fascicularis (crab-eating macaque) (Eukaryotes > Animals > Mammals > Primates)
Derived from the reference map by orthology, which does not show that the pathway is active here.
Class: Metabolism > Glycan biosynthesis and metabolism

Biosynthesis of mammalian O-mannosyl glycans is initiated by the transfer of mannose from mannose-P-Dol to serine or threonine residue, followed by extensions with N-acetylglucosamine (GlcNAc) and galactose (Gal) to generate core M1, M2 and M3 glycans. Core M1 and M2 glycans can then be further attached by fucose residues, sialic acid terminals and sulfatded glucuroinc acid terminals. Core M3 glycan is involved in the synthesis of alpha-dystroglycan, a heavily glycosylated protein found in muscle and brain tissues. Core M3 glycan contains a tandem repeat of ribitol 5-phosphate (Rbo5P) and -alpha3-GlcA-beta3-Xyl- repeating structures. Defects of genes encoding core glycans and modified core M3 glycans are associated with various congenital diseases, such as muscular dystrophies caused by reduced O-mannosylation of alpha-dystroglycan in skeletal muscles.

[O-glycan biosynthesis, mannose type (core M3) (module M00872, complete in this genome)]
(1) Dolichyl phosphate D-mannose + [Protein]-L-serine => (Man)1 (Ser/Thr)1. Dolichyl phosphate D-mannose + [Protein]-L-serine <=> Dolichyl phosphate + G13027 (R07620, EC 2.4.1.109). Catalysed by dolichyl-phosphate-mannose-protein mannosyltransferase: POMT2 (102136913), POMT1 (102140167).
(2) (Man)1 (Ser/Thr)1 => (GlcNAc)1 (Man)1 (Ser/Thr)1. UDP-N-acetyl-D-glucosamine + G13027 <=> UDP + G13087 (R11407, EC 2.4.1.312). Catalysed by protein O-mannose beta-1,4-N-acetylglucosaminyltransferase: POMGNT2 (102135133).
(3) (GlcNAc)1 (Man)1 (Ser/Thr)1 => O-mannose core M3. G13087 + UDP-N-acetyl-D-galactosamine <=> O-mannose core M3 + UDP (R12292, EC 2.4.1.313). Catalysed by beta-1,3-N-acetylgalactosaminyltransferase 2: B3GALNT2 (102146449).
(4) O-mannose core M3 => Phospho-core M3. O-mannose core M3 + ATP <=> Phospho-core M3 + ADP (R12293, EC 2.7.1.183). Catalysed by glycoprotein-mannosyl O6-kinase: POMK (102126456).
(5) New starting compound: CTP + D-Ribitol 5-phosphate => CDP-ribitol. CTP + D-Ribitol 5-phosphate <=> Diphosphate + CDP-ribitol (R02921, EC 2.7.7.40). Catalysed by D-ribitol-5-phosphate cytidylyltransferase: CRPPA (102137200).
(6) CDP-ribitol + Phospho-core M3 => (GalNAc)1 (GlcNAc)1 (Man)1 (Rib-ol)1 (P)2 (Ser/Thr)1. Phospho-core M3 + CDP-ribitol <=> G13093 + CMP (R12294, EC 2.7.8.-). Catalysed by fukutin: FKTN (102145959).
(7) (GalNAc)1 (GlcNAc)1 (Man)1 (Rib-ol)1 (P)2 (Ser/Thr)1 => (GalNAc)1 (GlcNAc)1 (Man)1 (Rib-ol)2 (P)3 (Ser/Thr)1. G13093 + CDP-ribitol <=> G13094 + CMP (R12295, EC 2.7.8.-). Catalysed by fukutin-related protein: FKRP (102145392).
(8) (GalNAc)1 (GlcNAc)1 (Man)1 (Rib-ol)2 (P)3 (Ser/Thr)1 => (GalNAc)1 (GlcNAc)1 (Man)1 (Rib-ol)2 (Xyl)1 (P)3 (Ser/Thr)1. UDP-D-xylose + G13094 <=> UDP + G13095 (R12244, EC 2.4.2.61). Catalysed by alpha-dystroglycan beta1,4-xylosyltransferase: RXYLT1 (102139236).
(9) (GalNAc)1 (GlcNAc)1 (Man)1 (Rib-ol)2 (Xyl)1 (P)3 (Ser/Thr)1 => (GalNAc)1 (GlcA)1 (GlcNAc)1 (Man)1 (Rib-ol)2 (Xyl)1 (P)3 (Ser/Thr)1. G13095 + UDP-D-glucuronate <=> G13096 + UDP (R12296, EC 2.4.1.-). Catalysed by beta-1,4-glucuronyltransferase 1: B4GAT1 (101925726).
(10) (GalNAc)1 (GlcA)1 (GlcNAc)1 (Man)1 (Rib-ol)2 (Xyl)1 (P)3 (Ser/Thr)1 => (GalNAc)1 (GlcA)1 (GlcNAc)1 (Man)1 (Rib-ol)2 (Xyl)2 (P)3 (Ser/Thr)1. G13096 + UDP-D-xylose <=> G13097 + UDP (R12297, EC 2.4.2.-). Catalysed by glycosyltransferase-like protein LARGE: LARGE1 (101925387), LARGE2 (102144935).
(11) (GalNAc)1 (GlcA)1 (GlcNAc)1 (Man)1 (Rib-ol)2 (Xyl)2 (P)3 (Ser/Thr)1 => (GalNAc)1 (GlcA)2 (GlcNAc)1 (Man)1 (Rib-ol)2 (Xyl)2 (P)3 (Ser/Thr)1. G13097 + UDP-D-glucuronate <=> G13098 + UDP (R12298, EC 2.4.1.-). Catalysed by glycosyltransferase-like protein LARGE: LARGE1, LARGE2.

[Further reactions]
  (Man)1 (Ser/Thr)1 => (GlcNAc)1 (Man)1 (Ser/Thr)1. UDP-N-acetyl-D-glucosamine + G13027 <=> UDP + G13026 (R07619, EC 2.4.1.-). Catalysed by beta-1,2-N-acetylglucosaminyltransferase: POMGNT1 (101926303).
  (GlcNAc)1 (Man)1 (Ser/Thr)1 => (GlcNAc)2 (Man)1 (Ser/Thr)1. UDP-N-acetyl-D-glucosamine + G13026 <=> UDP + G13028 (R07621, EC 2.4.1.-). Catalysed by mannosyl alpha-1,6-glycoprotein beta-1,6-N-acetyl-glucosaminyltransferase, isozyme B: MGAT5B (102137306).

[Other genes on the map]
  B3GAT1 (102142387): galactosylgalactosylxylosylprotein 3-beta-glucuronosyltransferase 1 isoform X2 [K00735; EC 2.4.1.135]
  ST3GAL3 (102124772): CMP-N-acetylneuraminate-beta-1,4-galactoside alpha-2,3-sialyltransferase isoform X5 [K00781; EC 2.4.3.6]
  FUT9 (102130080): 4-galactosyl-N-acetylglucosaminide 3-alpha-L-fucosyltransferase 9 [K03663; EC 2.4.1.152]
  FUT4 (102141729): alpha-(1,3)-fucosyltransferase 4 [K07632; EC 2.4.1.-]
  B4GALT1 (102131044): beta-1,4-galactosyltransferase 1 isoform X1 [K07966; EC 2.4.1.22, 2.4.1.90, 2.4.1.38, 2.4.1.-]
  B4GALT2 (135966144): beta-1,4-galactosyltransferase 2 isoform X1 [K07967; EC 2.4.1.22, 2.4.1.90, 2.4.1.38, 2.4.1.-]
  B4GALT3 (102123574): beta-1,4-galactosyltransferase 3 [K07968; EC 2.4.1.90, 2.4.1.38, 2.4.1.-]
  CHST10 (102124334): carbohydrate sulfotransferase 10 isoform X1 [K09674; EC 2.8.2.-]
  B3GAT2 (102118326): galactosylgalactosylxylosylprotein 3-beta-glucuronosyltransferase 2 isoform X1 [K10157; EC 2.4.1.135]

[Modules complete in this genome]
  O-glycan biosynthesis, mannose type (core M3) (M00872)
